MapMan bin: Carbohydrate metabolism > nucleotide sugar biosynthesis > UDP-D-glucuronic acid biosynthesis > myo-inositol oxidation pathway (MIOP)
Species: Punica granatum
Database: MapMan bin assignment (PLAZA 5.0)
Identifier: 3.13.3.2
Parent bin: Carbohydrate metabolism > nucleotide sugar biosynthesis > UDP-D-glucuronic acid biosynthesis
Child terms with annotated genes: Carbohydrate metabolism > nucleotide sugar biosynthesis > UDP-D-glucuronic acid biosynthesis > myo-inositol oxidation pathway (MIOP) > myo-inositol oxygenase (4); Carbohydrate metabolism > nucleotide sugar biosynthesis > UDP-D-glucuronic acid biosynthesis > myo-inositol oxidation pathway (MIOP) > D-glucuronic acid kinase (1); Carbohydrate metabolism > nucleotide sugar biosynthesis > UDP-D-glucuronic acid biosynthesis > myo-inositol oxidation pathway (MIOP) > multifunctional UDP-monosaccharide pyrophosphorylase (1)

Carbohydrate metabolism > nucleotide sugar biosynthesis > UDP-D-glucuronic acid biosynthesis > myo-inositol oxidation pathway (MIOP) > myo-inositol oxygenase (4):
- PGR004G0389
- PGR102G3126
- PGR142G0593
- PGR142G0726

Carbohydrate metabolism > nucleotide sugar biosynthesis > UDP-D-glucuronic acid biosynthesis > myo-inositol oxidation pathway (MIOP) > D-glucuronic acid kinase (1):
PGR142G3088

Carbohydrate metabolism > nucleotide sugar biosynthesis > UDP-D-glucuronic acid biosynthesis > myo-inositol oxidation pathway (MIOP) > multifunctional UDP-monosaccharide pyrophosphorylase (1):
PGR042G0897
